XMP biosynthesis via de novo pathway in Spiroplasma cantharicola

Class: Purine metabolism. Proteins placed by automatic annotation (unreviewed entries).

Sub-pathway: XMP from IMP
Step 1 of 1: IMP dehydrogenase (EC 1.1.1.205). Genes: guaB (SCANT_v1c09480, A0A0M3SJJ7)
  IMP + NAD(+) + H2O = XMP + NADH + H(+) [RHEA:11708]
